Organism: Aquabacterium soli. Proteins placed by automatic annotation (unreviewed entries).

Sub-pathway: pyridoxine 5'-phosphate from D-erythrose 4-phosphate
Step 3 of 5: phosphoserine transaminase (EC 2.6.1.52). Genes: serC (EIP75_11285, A0A3R8S270)
  4-(phosphooxy)-L-threonine + 2-oxoglutarate = (R)-3-hydroxy-2-oxo-4-phosphooxybutanoate + L-glutamate [RHEA:16573]
  O-phospho-L-serine + 2-oxoglutarate = 3-phosphooxypyruvate + L-glutamate [RHEA:14329]
Step 5 of 5: pyridoxine 5'-phosphate synthase (EC 2.6.99.2). Genes: pdxJ (EIP75_12385, A0A426VB96)
  3-amino-2-oxopropyl phosphate + 1-deoxy-D-xylulose 5-phosphate = pyridoxine 5'-phosphate + phosphate + 2 H2O + H(+) [RHEA:15265]

Pathway: pyridoxine 5'-phosphate biosynthesis (cofactor biosynthesis) in Aquabacterium soli.
